FAD biosynthesis in Oryzicola mucosus

Class: Cofactor biosynthesis. Proteins placed by automatic annotation (unreviewed entries).

Sub-pathway: FAD from FMN
Step 1 of 1: FAD synthase (EC 2.7.7.2); riboflavin kinase (EC 2.7.1.26). Genes: ICI42_13665 (A0A8J6U576)
  FMN + ATP + H(+) = FAD + diphosphate [RHEA:17237]
  riboflavin + ATP = FMN + ADP + H(+) [RHEA:14357]
